Phospholipid biosynthesis in Dermatophilus congolensis NCTC13039

Genome GCF_900187045.1 (Actinomycetota); 5 of 8 orthologous groups present.

- PlsC, 1-acyl-sn-glycerol-3-phosphate acyltransferase (COG0204; EC 2.3.1.51): CKV89_RS02910 (WP_028327526.1, 231 aa), CKV89_RS05405 (WP_028326966.1, 199 aa), CKV89_RS08395 (WP_028326285.1, 259 aa), CKV89_RS09175 (WP_231935374.1, 222 aa)
  a 1-acyl-sn-glycero-3-phosphate + an acyl-CoA = a 1,2-diacyl-sn-glycero-3-phosphate + CoA
- CdsA, CDP-diglyceride synthetase (COG0575; EC 2.7.7.41): CKV89_RS05315 (WP_095068487.1, 285 aa)
  a 1,2-diacyl-sn-glycero-3-phosphate + CTP + H(+) = a CDP-1,2-diacyl-sn-glycerol + diphosphate
- Cls, Phosphatidylserine/phosphatidylglycerophosphate/cardiolipin synthase (COG1502; EC 2.7.8.8): CKV89_RS01975 (WP_084441038.1, 422 aa)
  a CDP-1,2-diacyl-sn-glycerol + L-serine = a 1,2-diacyl-sn-glycero-3-phospho-L-serine + CMP + H(+)
- PgsA, Phosphatidylglycerophosphate synthase (COG0558; EC 2.7.8.5): CKV89_RS07085 (WP_084441286.1, 196 aa), CKV89_RS07915 (WP_028326211.1, 213 aa)
  a CDP-1,2-diacyl-sn-glycerol + sn-glycerol 3-phosphate = a 1,2-diacyl-sn-glycero-3-phospho-(1'-sn-glycero-3'-phosphate) + CMP + H(+)
- PgpB, Membrane-associated phospholipid phosphatase (COG0671; EC 3.1.3.27): CKV89_RS02400 (WP_154657665.1, 227 aa)
  a 1,2-diacyl-sn-glycero-3-phospho-(1'-sn-glycero-3'-phosphate) + H2O = a 1,2-diacyl-sn-glycero-3-phospho-(1'-sn-glycerol) + phosphate
Not found in this genome: PlsB (COG2937), Psd (COG0688), PgpA (COG1267)
